A KEGG organism pathway
Organism: Veillonella dispar (Prokaryotes > Bacteria > other Bacillota > Veillonella)
Derived from the reference map by orthology, which does not show that the pathway is active here.

## Reaction sequence 1
(1) D-Fructose 6-phosphate + D-Glyceraldehyde 3-phosphate <=> D-Erythrose 4-phosphate + D-Xylulose 5-phosphate (R01067, EC 2.2.1.1). Catalysed by transketolase: dxs_2 (NCTC11831_01145), tktA (NCTC11831_01146).
(2) D-Erythrose 4-phosphate + D-Fructose 6-phosphate <=> Sedoheptulose 7-phosphate + D-Glyceraldehyde 3-phosphate. Sedoheptulose 7-phosphate + D-Glyceraldehyde 3-phosphate <=> D-Erythrose 4-phosphate + D-Fructose 6-phosphate (R08575, EC 2.2.1.2). Catalysed by transaldolase: tal (NCTC11831_01425).
(3) Sedoheptulose 7-phosphate + D-Glyceraldehyde 3-phosphate <=> D-Ribose 5-phosphate + D-Xylulose 5-phosphate (R01641, EC 2.2.1.1). Catalysed by transketolase: dxs_2, tktA.
(4) D-Xylulose 5-phosphate <=> D-Ribulose 5-phosphate. D-Ribulose 5-phosphate <=> D-Xylulose 5-phosphate (R01529, EC 5.1.3.1). Catalysed by ribulose-phosphate 3-epimerase: rpe (NCTC11831_01090).
(5) D-Ribulose 5-phosphate <=> D-Ribose 5-phosphate. D-Ribose 5-phosphate <=> D-Ribulose 5-phosphate (R01056, EC 5.3.1.6). Catalysed by ribose 5-phosphate isomerase B: rpiB (NCTC11831_00799).

## Reaction sequence 2 (genes listed for only part of it)
(1) beta-D-Glucose 6-phosphate => D-Glucono-1,5-lactone 6-phosphate. Reaction R02736 or R10907. No gene is listed for this step.
(2) D-Glucono-1,5-lactone 6-phosphate => 6-Phospho-D-gluconate. D-Glucono-1,5-lactone 6-phosphate + H2O <=> 6-Phospho-D-gluconate (R02035, EC 3.1.1.31). Catalysed by 6-phosphogluconolactonase: pgl (NCTC11831_01554).
(3) 6-Phospho-D-gluconate => D-Ribulose 5-phosphate. Reaction R01528 or R10221. No gene is listed for this step.
(4) D-Ribulose 5-phosphate <=> D-Xylulose 5-phosphate. Reaction R01529 (rpe), as in step 4 of reaction sequence 1.
(5) From the product of step 3: D-Ribulose 5-phosphate <=> D-Ribose 5-phosphate. Reaction R01056 (rpiB), as in step 5 of reaction sequence 1.
(6) D-Ribose 5-phosphate + D-Xylulose 5-phosphate <=> Sedoheptulose 7-phosphate + D-Glyceraldehyde 3-phosphate. Reaction R01641 (dxs_2, tktA), as in step 3 of reaction sequence 1.
(7) Sedoheptulose 7-phosphate + D-Glyceraldehyde 3-phosphate <=> D-Erythrose 4-phosphate + D-Fructose 6-phosphate. Reaction R08575 (tal), as in step 2 of reaction sequence 1.
(8) D-Erythrose 4-phosphate + D-Xylulose 5-phosphate <=> D-Fructose 6-phosphate + D-Glyceraldehyde 3-phosphate. Reaction R01067 (dxs_2, tktA), as in step 1 of reaction sequence 1.
(9) D-Fructose 6-phosphate <=> alpha-D-Glucose 6-phosphate. alpha-D-Glucose 6-phosphate <=> D-Fructose 6-phosphate (R13199, EC 5.3.1.9). Catalysed by glucose-6-phosphate isomerase: pgi (NCTC11831_01280).
(10) alpha-D-Glucose 6-phosphate <=> beta-D-Glucose 6-phosphate (R02739, EC 5.3.1.9). Catalysed by glucose-6-phosphate isomerase: pgi.

## Reaction sequence 3 (genes listed for only part of it)
(1) D-Ribulose 5-phosphate + Formaldehyde <=> D-arabino-Hex-3-ulose 6-phosphate. Reaction R05338. No gene is listed for this step.
(2) D-arabino-Hex-3-ulose 6-phosphate <=> D-Fructose 6-phosphate. Reaction R05339. No gene is listed for this step.
(3) D-Fructose 6-phosphate => D-Fructose 1,6-bisphosphate. ATP + D-Fructose 6-phosphate <=> ADP + D-Fructose 1,6-bisphosphate (R00756, EC 2.7.1.11). Catalysed by 6-phosphofructokinase 1: pfkA (NCTC11831_00821).
(4) D-Fructose 1,6-bisphosphate <=> D-Glyceraldehyde 3-phosphate. D-Fructose 1,6-bisphosphate <=> Glycerone phosphate + D-Glyceraldehyde 3-phosphate (R01068, EC 4.1.2.13). Catalysed by fructose-bisphosphate aldolase, class II: fba (NCTC11831_00742).

## Further reactions
* D-Ribose 5-phosphate <=> 5-Phospho-alpha-D-ribose 1-diphosphate. ATP + D-Ribose 5-phosphate <=> AMP + 5-Phospho-alpha-D-ribose 1-diphosphate (R01049, EC 2.7.6.1). Catalysed by ribose-phosphate pyrophosphokinase: prs (NCTC11831_01330).
* D-Fructose 1,6-bisphosphate => D-Fructose 6-phosphate. D-Fructose 1,6-bisphosphate + H2O <=> D-Fructose 6-phosphate + Orthophosphate (R00762, EC 3.1.3.11). Catalysed by fructose-1,6-bisphosphatase II: glpX (NCTC11831_01424).
* alpha-D-Glucose 6-phosphate <=> beta-D-Fructose 6-phosphate (R02740, EC 5.3.1.9). Catalysed by glucose-6-phosphate isomerase: pgi.
* D-Ribose <=> D-Ribose 5-phosphate. ATP + D-Ribose <=> ADP + D-Ribose 5-phosphate (R01051, EC 2.7.1.15). Catalysed by ribokinase: rbsK_1 (NCTC11831_00109).
* alpha-D-Ribose 1-phosphate <=> D-Ribose 5-phosphate (R01057, EC 5.4.2.2, 5.4.2.7). Catalysed by phosphoglucomutase: pgm (NCTC11831_01672); phosphopentomutase: deoB (NCTC11831_01176).
* 2-Deoxy-D-ribose 1-phosphate <=> 2-Deoxy-D-ribose 5-phosphate (R02749, EC 5.4.2.7). Catalysed by phosphopentomutase: deoB.
* 2-Deoxy-D-ribose 5-phosphate <=> D-Glyceraldehyde 3-phosphate. 2-Deoxy-D-ribose 5-phosphate <=> D-Glyceraldehyde 3-phosphate + Acetaldehyde (R01066, EC 4.1.2.4). Catalysed by deoxyribose-phosphate aldolase: deoC (NCTC11831_00390).
* Deoxyribose <=> 2-Deoxy-D-ribose 5-phosphate. 2-Deoxy-D-ribose 5-phosphate + ADP <=> Deoxyribose + ATP (R02750, EC 2.7.1.15). Catalysed by ribokinase: rbsK_1.

The pathway described above: Pentose phosphate pathway - Veillonella dispar
KEGG pathway vdn00030
Class: Metabolism > Carbohydrate metabolism

## Modules complete in this genome
* PRPP biosynthesis, ribose-5P => PRPP (M00005)
* Pentose phosphate pathway, non-oxidative phase, fructose-6P => ribose-5P (M00007)
